# Carotenoid biosynthesis - Thermoleophilum album
KEGG pathway talu00906
Organism: Thermoleophilum album (Prokaryotes > Bacteria > Actinomycetota > Thermoleophilum)
The steps and any description are KEGG's general ones. This genome's genes are matched to them by orthology.
Class: Metabolism > Metabolism of terpenoids and polyketides

Lycopene biosynthesis, geranylgeranyl-PP => lycopene (module M00097, complete in this genome)
Step 1: Geranylgeranyl diphosphate => Prephytoene diphosphate. 2 Geranylgeranyl diphosphate <=> Diphosphate + Prephytoene diphosphate (R02065, EC 2.5.1.32). Catalysed by 15-cis-phytoene synthase: JDY09_02345.
Step 2: Prephytoene diphosphate => 15-cis-Phytoene. Prephytoene diphosphate <=> Diphosphate + 15-cis-Phytoene (R04218, EC 2.5.1.32). Catalysed by 15-cis-phytoene synthase: JDY09_02345.
Step 3: 15-cis-Phytoene => 15,9'-dicis-Phytofluene. Reaction R09653. No gene is listed for this step.
Step 4: 15,9'-dicis-Phytofluene => 9,15,9'-tricis-zeta-Carotene. Reaction R09654. No gene is listed for this step.
Step 5: 9,15,9'-tricis-zeta-Carotene => 9,9'-dicis-zeta-Carotene. Reaction R09655. No gene is listed for this step.
Step 6: 9,9'-dicis-zeta-Carotene => 7,9,9'-tricis-Neurosporene. Reaction R09656. No gene is listed for this step.
Step 7: 7,9,9'-tricis-Neurosporene => 7,9,7',9'-tetracis-Lycopene. Reaction R09658. No gene is listed for this step.
Step 8: 7,9,7',9'-tetracis-Lycopene => Lycopene. Reaction R07512. No gene is listed for this step.
Step 9: From the product of step 2: 15-cis-Phytoene => all-trans-Phytofluene. 15-cis-Phytoene + Acceptor <=> all-trans-Phytofluene + Reduced acceptor (R09692, EC 1.3.99.28, 1.3.99.29, 1.3.99.31). Catalysed by phytoene desaturase: crtI (JDY09_02340).
Step 10: all-trans-Phytofluene => all-trans-zeta-Carotene. all-trans-Phytofluene + Acceptor <=> all-trans-zeta-Carotene + Reduced acceptor (R04787, EC 1.3.99.28, 1.3.99.29, 1.3.99.31). Catalysed by phytoene desaturase: crtI.
Step 11: all-trans-zeta-Carotene => all-trans-Neurosporene. all-trans-zeta-Carotene + Reduced acceptor + Oxygen <=> all-trans-Neurosporene + 2 H2O + Acceptor (R04798, EC 1.3.99.26, 1.3.99.28, 1.3.99.31). Catalysed by phytoene desaturase: crtI.
Step 12: all-trans-Neurosporene => Lycopene. all-trans-Neurosporene + Reduced acceptor + Oxygen <=> Lycopene + Acceptor + 2 H2O (R04800, EC 1.3.99.26, 1.3.99.31). Catalysed by phytoene desaturase: crtI.

Further reactions
* Prephytoene diphosphate => 15-cis-Phytoene. Prephytoene diphosphate <=> all-trans-Phytoene + Diphosphate (R07270, EC 2.5.1.32). Catalysed by 15-cis-phytoene synthase: JDY09_02345.

Modules complete in this genome
* Lycopene biosynthesis, geranylgeranyl-PP => lycopene (M00097)
